Protein neddylation in Zymoseptoria tritici IPO323

Class: Protein modification. Proteins placed by automatic annotation (unreviewed entries).

Other members. Genes: MYCGRDRAFT_86279 (F9XB25), MYCGRDRAFT_75359 (F9XJ58)
